Butanoate metabolism - Microbacterium arborescens
KEGG pathway mark00650
Organism: Microbacterium arborescens (Prokaryotes > Bacteria > Actinomycetota > Microbacterium)
Projected from a reference pathway through KEGG orthologs, so not all of it need apply to this organism.
Class: Metabolism > Carbohydrate metabolism

## GABA (gamma-Aminobutyrate) shunt (module M00027, complete in this genome)
1. L-Glutamate => 4-Aminobutanoate. L-Glutamate <=> 4-Aminobutanoate + CO2 (R00261, EC 4.1.1.15). Catalysed by glutamate decarboxylase: QUC20_08215.
2. 4-Aminobutanoate <=> Succinate semialdehyde. 4-Aminobutanoate + 2-Oxoglutarate <=> Succinate semialdehyde + L-Glutamate (R01648, EC 2.6.1.19). Catalysed by 4-aminobutyrate aminotransferase / (S)-3-amino-2-methylpropionate transaminase / 5-aminovalerate transaminase: gabT (QUC20_04075).
3. Succinate semialdehyde => Succinate. Succinate semialdehyde + NAD+ + H2O <=> Succinate + NADH + H+ (R00713, EC 1.2.1.16). Catalysed by succinate-semialdehyde dehydrogenase / glutarate-semialdehyde dehydrogenase: QUC20_04100, QUC20_04105. Alternatively: Succinate semialdehyde + NADP+ + H2O <=> Succinate + NADPH + H+ (R00714, EC 1.2.1.16, 1.2.1.79). Catalysed by succinate-semialdehyde dehydrogenase / glutarate-semialdehyde dehydrogenase: QUC20_04100, QUC20_04105.

## Further reactions
* Acetyl-CoA <=> Acetoacetyl-CoA. 2 Acetyl-CoA <=> CoA + Acetoacetyl-CoA (R00238, EC 2.3.1.9). Catalysed by acetyl-CoA C-acetyltransferase: QUC20_07150.
* Acetoacetyl-CoA + Acetyl-CoA => (S)-3-Hydroxy-3-methylglutaryl-CoA. (S)-3-Hydroxy-3-methylglutaryl-CoA + CoA <=> Acetyl-CoA + H2O + Acetoacetyl-CoA (R01978, EC 2.3.3.10). Catalysed by hydroxymethylglutaryl-CoA synthase: QUC20_08715.
* Succinate <=> Fumarate. Quinone + Succinate <=> Hydroquinone + Fumarate (R02164, EC 1.3.5.1). Catalysed by succinate dehydrogenase flavoprotein subunit: sdhA (QUC20_12370); succinate dehydrogenase iron-sulfur subunit: QUC20_12375; succinate dehydrogenase cytochrome b subunit: sdhC (QUC20_12360); succinate dehydrogenase membrane anchor subunit: QUC20_12365.
* Pyruvate => Acetyl-CoA. Acetyl-CoA + Formate <=> CoA + Pyruvate (R00212, EC 2.3.1.54). Catalysed by formate C-acetyltransferase: pflB (QUC20_11240).
* Pyruvate => (S)-2-Acetolactate. (S)-2-Acetolactate + CO2 <=> 2 Pyruvate (R00226, EC 2.2.1.6). Catalysed by acetolactate synthase I/II/III large subunit: QUC20_07175, QUC20_03110; acetolactate synthase I/III small subunit: ilvN (QUC20_07180).
* (R)-Acetoin <=> (R,R)-Butane-2,3-diol. (R,R)-Butane-2,3-diol + NAD+ <=> (R)-Acetoin + NADH + H+ (R02946, EC 1.1.1.4). Catalysed by (R,R)-butanediol dehydrogenase / meso-butanediol dehydrogenase / diacetyl reductase: QUC20_07280.
* Diacetyl => (R)-Acetoin. (R)-Acetoin + NAD+ <=> Diacetyl + NADH + H+ (R02855, EC 1.1.1.303). Catalysed by (R,R)-butanediol dehydrogenase / meso-butanediol dehydrogenase / diacetyl reductase: QUC20_07280.
* Butanal => Butanoyl-CoA. Butanal + CoA + NAD+ <=> Butanoyl-CoA + NADH + H+ (R01172, EC 1.2.1.10). Catalysed by acetaldehyde dehydrogenase / alcohol dehydrogenase: adhE (QUC20_05665).
* Crotonoyl-CoA <=> (S)-3-Hydroxybutanoyl-CoA. (S)-3-Hydroxybutanoyl-CoA <=> Crotonoyl-CoA + H2O (R03026, EC 4.2.1.17). Catalysed by enoyl-CoA hydratase: QUC20_02135.
* (S)-3-Hydroxybutanoyl-CoA <=> Acetoacetyl-CoA. (S)-3-Hydroxybutanoyl-CoA + NADP+ <=> Acetoacetyl-CoA + NADPH + H+ (R01976, EC 1.1.1.157). Catalysed by 3-hydroxybutyryl-CoA dehydrogenase: QUC20_00945.
* meso-2,3-Butanediol <=> (S)-Acetoin. meso-2,3-Butanediol + NAD+ <=> (S)-Acetoin + NADH + H+ (R10504, EC 1.1.1.-). Catalysed by (R,R)-butanediol dehydrogenase / meso-butanediol dehydrogenase / diacetyl reductase: QUC20_07280.

## Modules complete in this genome
* GABA (gamma-Aminobutyrate) shunt (M00027)
